Organism: Musa acuminata
Source: MapMan bin assignment (PLAZA 5.0)

Regulatory protein (2):
Ma01_g06860 Ma08_g30070

MapMan bin: Cell wall organisation > cellulose > cellulose synthase complex (CSC) > CSC assembly
Identifier: 21.1.1.2
Parent bin: Cell wall organisation > cellulose > cellulose synthase complex (CSC)
Child terms with annotated genes: Cell wall organisation > cellulose > cellulose synthase complex (CSC) > CSC assembly > regulatory protein (STELLO) (2)
